Tricarboxylic acid cycle in Fuerstiella marisgermanici

Class: Carbohydrate metabolism. Proteins placed by automatic annotation (unreviewed entries).

Sub-pathway: (S)-malate from fumarate
Step 1 of 1: fumarate hydratase (EC 4.2.1.2). Genes: fumC (Fuma_04666, A0A1P8WLT2)
  (S)-malate = fumarate + H2O [RHEA:12460]

Sub-pathway: isocitrate from oxaloacetate
Step 1 of 2: citrate synthase (unknown stereospecificity) (EC 2.3.3.16); citrate (Si)-synthase (EC 2.3.3.1). Genes: gltA (Fuma_00955, A0A1P8WBB7)
  oxaloacetate + acetyl-CoA + H2O = citrate + CoA + H(+) [RHEA:16845]
Step 2 of 2: aconitate hydratase (EC 4.2.1.3); 2-methylisocitrate dehydratase (EC 4.2.1.99). Genes: acn (Fuma_00757, A0A1P8WAV3)
  citrate = D-threo-isocitrate [RHEA:10336]
  (2S,3R)-3-hydroxybutane-1,2,3-tricarboxylate = 2-methyl-cis-aconitate + H2O [RHEA:17941]

Sub-pathway: succinate from succinyl-CoA (ligase route)
Step 1 of 1: succinate--CoA ligase (ADP-forming) (EC 6.2.1.5); succinate--CoA ligase (GDP-forming) (EC 6.2.1.4). Genes: sucD_3 (Fuma_05934, A0A1P8WQC0), sucC (Fuma_05935, A0A1P8WQC6)
  succinate + ATP + CoA = succinyl-CoA + ADP + phosphate [RHEA:17661]
  GTP + succinate + CoA = succinyl-CoA + GDP + phosphate [RHEA:22120]

Not placed at a step:
Other members. Genes: prpC (Fuma_04387, A0A1P8WL13)
